Dimethylallyl diphosphate biosynthesis in Sanguibacter inulinus

Class: Isoprenoid biosynthesis. Proteins placed by automatic annotation (unreviewed entries).

Sub-pathway: dimethylallyl diphosphate from (2E)-4-hydroxy-3-methylbutenyl diphosphate
Step 1 of 1: 4-hydroxy-3-methylbut-2-enyl diphosphate reductase (EC 1.17.7.4). Genes: ispH (HZZ10_09830, A0A853ETC1)
  isopentenyl diphosphate + 2 oxidized [2Fe-2S]-[ferredoxin] + H2O = (2E)-4-hydroxy-3-methylbut-2-enyl diphosphate + 2 reduced [2Fe-2S]-[ferredoxin] + 2 H(+) [RHEA:24488]
  dimethylallyl diphosphate + 2 oxidized [2Fe-2S]-[ferredoxin] + H2O = (2E)-4-hydroxy-3-methylbut-2-enyl diphosphate + 2 reduced [2Fe-2S]-[ferredoxin] + 2 H(+) [RHEA:24825]

Sub-pathway: dimethylallyl diphosphate from isopentenyl diphosphate
Step 1 of 1: isopentenyl-diphosphate Delta-isomerase (EC 5.3.3.2). Genes: idi (HZZ10_04860, A0A853EQJ4)
  isopentenyl diphosphate = dimethylallyl diphosphate [RHEA:23284]
